A KEGG organism pathway
Organism: Xenopus laevis (African clawed frog) (Eukaryotes > Animals > Amphibians > Anura)
Genes are placed on KEGG's reference pathway by orthology. The organism may not use every step.

Genes
pop1.L (108719350): ribonucleases P/MRP protein subunit POP1 isoform X1 [K01164; EC 3.1.26.5]
121401713: 18S ribosomal RNA [K01979]
121401715: 18S ribosomal RNA [K01979]
121401717: 18S ribosomal RNA [K01979]
121401718: 28S ribosomal RNA [K01982]
121401720: 28S ribosomal RNA [K01982]
121401721: 28S ribosomal RNA [K01982]
121401724: 28S ribosomal RNA [K01982]
121401728: 5.8S ribosomal RNA [K01986]
csnk2a1.L (108700964): casein kinase II subunit alpha-like isoform X1 [K03097; EC 2.7.11.1]
csnk2a2.S (108715461): casein kinase II subunit alpha' isoform X1 [K03097; EC 2.7.11.1]
csnk2a1.S (399319): casein kinase II subunit alpha [K03097; EC 2.7.11.1]
csnk2a2.L (432180): casein kinase 2 alpha 2 L homeolog [K03097; EC 2.7.11.1]
csnk2b.L (108698568): casein kinase II subunit beta [K03115]
csnk2b.S (399320): casein kinase II subunit beta [K03115]
eif6.L (108700817): eukaryotic translation initiation factor 6-like [K03264]
eif6.S (398731): eukaryotic translation initiation factor 6 [K03264]
pop5.L (100101322): POP5 homolog, ribonuclease P/MRP subunit L homeolog [K03537; EC 3.1.26.5]
pop4.L (444526): POP4 homolog, ribonuclease P/MRP subunit L homeolog [K03538; EC 3.1.26.5]
rpp30.L (494740): ribonuclease P/MRP 30kDa subunit L homeolog [K03539; EC 3.1.26.5]
drosha.L (108719091): ribonuclease 3 isoform X1 [K03685; EC 3.1.26.3]
drosha.S (733193): ribonuclease 3 [K03685; EC 3.1.26.3]
gtpbp4.L (100126644): GTP binding protein 4 L homeolog [K06943]
riok1.S (108720060): serine/threonine-protein kinase RIO1 isoform X1 [K07178; EC 2.7.11.1]
riok1.L (733148): RIO kinase 1 L homeolog [K07178; EC 2.7.11.1]
riok2.L (446636): RIO kinase 2 L homeolog [K07179; EC 2.7.11.1]
riok2.S (495048): RIO kinase 2 S homeolog [K07179; EC 2.7.11.1]
nmd3.L (444280): 60S ribosomal export protein NMD3 [K07562]
ran.L (108716335): GTP-binding nuclear protein Ran [K07936]
ran.S (379874): GTP-binding nuclear protein Ran [K07936]
rcl1.L (379279): RNA terminal phosphate cyclase-like 1 L homeolog [K11108]
rcl1.S (735001): uncharacterized protein LOC735001 [K11108]
gar1.S (108706707): H/ACA ribonucleoprotein complex subunit 1 [K11128]
gar1.L (108710196): H/ACA ribonucleoprotein complex subunit 1 [K11128]
108710993: H/ACA ribonucleoprotein complex subunit 2-like protein [K11129]
nhp2.S (108713221): H/ACA ribonucleoprotein complex subunit 2-like protein [K11129]
nop10.S (100049738): NOP10 ribonucleoprotein S homeolog [K11130]
nop10.L (108715140): H/ACA ribonucleoprotein complex subunit 3-like [K11130]
dkc1.L (733436): H/ACA ribonucleoprotein complex subunit DKC1 isoform X1 [K11131; EC 5.4.99.-]
nob1.S (398701): NIN1 (RPN12) binding protein 1 homolog S homeolog [K11883]
xrn1.L (108717067): 5'-3' exoribonuclease 1 [K12618; EC 3.1.13.-]
xrn1.S (108718136): 5'-3' exoribonuclease 1 isoform X1 [K12618; EC 3.1.13.-]
xrn2.S (100049102): 5'-3' exoribonuclease 2 [K12619; EC 3.1.13.-]
xrn2.L (108716605): 5'-3' exoribonuclease 2 [K12619; EC 3.1.13.-]
snu13.L (380416): small nuclear ribonucleoprotein 13 L homeolog [K12845]
snu13.S (495253): NHP2-like protein 1 [K12845]
rexo2.L (496097): RNA exonuclease 2 L homeolog [K13288; EC 3.1.-.-]
nxf1.L (108713918): nuclear RNA export factor 1 L homeolog [K14284]
108717690: nuclear RNA export factor 1-like [K14284]
nxf1.S (432035): nuclear RNA export factor 1 S homeolog [K14284]
nxt2.L (379677): nuclear transport factor 2-like export factor 2 L homeolog [K14285]
xpo1.L (108716593): exportin-1 [K14290]
xpo1.S (399087): exportin 1 S homeolog [K14290]
121401749: small nucleolar RNA U3 [K14483]
121401751: small nucleolar RNA U3 [K14483]
121401753: small nucleolar RNA U3 [K14483]
121401754: small nucleolar RNA U3 [K14483]
121401756: small nucleolar RNA U3 [K14483]
121401758: small nucleolar RNA U3 [K14483]
121402301: small nucleolar RNA U3 [K14483]
121402303: small nucleolar RNA U3 [K14483]
nat10.L (100174807): RNA cytidine acetyltransferase [K14521; EC 2.3.1.-]
rpp38.S (447717): ribonuclease P/MRP 38kDa subunit S homeolog [K14523; EC 3.1.26.5]
rpp25.L (108711315): ribonuclease P protein subunit p25 [K14525; EC 3.1.26.5]
rpp25.S (108712477): ribonuclease P protein subunit p25 [K14525; EC 3.1.26.5]
rpp25l.S (447360): ribonuclease P/MRP 25kDa subunit-like S homeolog [K14525; EC 3.1.26.5]
pop7.L (733359): uncharacterized protein LOC733359 [K14527; EC 3.1.26.5]
rpp40.L (447458): ribonuclease P/MRP 40kDa subunit L homeolog [K14530; EC 3.1.26.5]
efl1.S (108712883): ribosome assembly protein 1 [K14536; EC 3.6.5.-]
efl1.L (432029): elongation factor like GTPase 1 L homeolog [K14536; EC 3.6.5.-]
gnl2.L (380205): guanine nucleotide binding protein-like 2 (nucleolar) L homeolog [K14537]
gnl3.L (380340): guanine nucleotide-binding protein-like 3 [K14538]
gnl3l.S (496093): guanine nucleotide binding protein-like 3 (nucleolar)-like S homeolog [K14538]
lsg1.L (414572): large 60S subunit nuclear export GTPase 1 L homeolog [K14539; EC 3.6.1.-]
nol6.L (431889): nucleolar protein 6 [K14544]
rrp7a.L (108714469): ribosomal RNA-processing protein 7 homolog A isoform X1 [K14545]
rrp7a.S (495988): ribosomal RNA processing 7 homolog A S homeolog [K14545]
wdr43.L (100101293): WD repeat-containing protein 43 [K14546]
wdr43.S (398447): WD repeat-containing protein 43 [K14546]
utp4.S (108715429): U3 small nucleolar RNA-associated protein 4 homolog isoform X1 [K14548]
utp4.L (379136): UTP4 small subunit processome component L homeolog [K14548]
utp15.L (379860): U3 small nucleolar RNA-associated protein 15 homolog [K14549]
utp15.S (733392): U3 small nucleolar RNA-associated protein 15 homolog isoform X1 [K14549]
heatr1.S (108717797): HEAT repeat-containing protein 1 isoform X1 [K14550]
wdr75.S (108703077): WD repeat-containing protein 75-like [K14552]
wdr75.L (446399): WD repeat-containing protein 75 [K14552]
utp18.L (735130): UTP18 small subunit processome component L homeolog [K14553]
wdr36.L (100037126): WD repeat domain 36 L homeolog [K14554]
wdr36.S (379385): WD repeat domain 36 S homeolog [K14554]
tbl3.L (379734): transducin (beta)-like 3 L homeolog [K14555]
wdr3.S (443590): WD repeat domain 3 S homeolog [K14556]
utp6.L (379395): UTP6 small subunit processome component L homeolog [K14557]
pwp2.S (734637): uncharacterized protein LOC734637 [K14558]
mphosph10.L (398524): U3 small nucleolar ribonucleoprotein protein MPP10 [K14559]
imp3.S (108715737): U3 small nucleolar ribonucleoprotein protein IMP3 [K14560]
imp3.L (432130): IMP3, U3 small nucleolar ribonucleoprotein L homeolog [K14560]
imp4.S (414695): IMP4, U3 small nucleolar ribonucleoprotein S homeolog [K14561]
tcof1.S (733319): Treacher Collins-Franceschetti syndrome 1 S homeolog [K14562]
fbl.L (108696940): rRNA 2'-O-methyltransferase fibrillarin-like [K14563; EC 2.1.1.-]
fbl.S (398434): rRNA 2'-O-methyltransferase fibrillarin [K14563; EC 2.1.1.-]
nop56.L (398253): XNop56 protein [K14564]
nop58.S (398558): nucleolar protein 58 [K14565]
nop58.L (446463): NOP58 ribonucleoprotein L homeolog [K14565]
fcf1.S (108699842): rRNA-processing protein FCF1 homolog [K14566]
fcf1.L (414656): FCF1, rRNA-processing protein L homeolog [K14566]
utp14a.L (398529): UTP14A, small subunit processome component L homeolog [K14567]
emg1.L (108696043): ribosomal RNA small subunit methyltransferase NEP1 [K14568; EC 2.1.1.260]
emg1.S (108697334): ribosomal RNA small subunit methyltransferase NEP1 [K14568; EC 2.1.1.260]
bms1.L (431830): ribosome biogenesis protein BMS1 homolog [K14569]
rexo5.S (108703163): RNA exonuclease 5 [K14570; EC 3.1.-.-]
rexo1.L (108712241): RNA exonuclease 1 homolog isoform X1 [K14570; EC 3.1.-.-]
108713948: RNA exonuclease 1 homolog isoform X1 [K14570; EC 3.1.-.-]
rexo1.S (733188): RNA exonuclease 1 homolog isoform X1 [K14570; EC 3.1.-.-]
nvl.L (379269): nuclear valosin-containing protein-like [K14571]
mdn1.L (444049): midasin AAA ATPase 1 L homeolog [K14572]
rbm28.L (414671): RNA-binding protein 28 [K14573]
sbds.S (100049749): ribosome maturation protein SBDS [K14574]
sbds.L (108708339): ribosome maturation protein SBDS [K14574]
afg2a.L (108710141): ATPase family protein 2 homolog [K14575]
ak6.S (446875): adenylate kinase 6 S homeolog [K18532; EC 2.7.4.3]
ak6.L (734583): adenylate kinase 6 L homeolog [K18532; EC 2.7.4.3]

Name of this pathway: Ribosome biogenesis in eukaryotes - Xenopus laevis (African clawed frog)
KEGG pathway xla03008
Class: Genetic Information Processing > Translation

Ribosomes are the cellular factories responsible for making proteins. In eukaryotes, ribosome biogenesis involves the production and correct assembly of four rRNAs and about 80 ribosomal proteins. It requires hundreds of factors not present in the mature particle. In the absence of these proteins, ribosome biogenesis is stalled and cell growth is terminated even under optimal growth conditions. The primary pre-rRNA transcript is assembled into the 90S pre-ribosome, which contains both 40S and 60S assembly factors. Within this complex, the pre-rRNA is cleaved. pre-60S ribosomes are subjected to several sequential processing steps in the nucleoplasm involving numerous assembly intermediates before it is exported to the cytoplasm and matured into the 60S ribosomal subunit. The pre-40S ribosome is matured to the small ribosomal subunit in the cytoplasm by cleavage.
